Pathway: Viral life cycle - HIV-1 - Corynebacterium auriscanis
KEGG pathway caus03250
Organism: Corynebacterium auriscanis (Prokaryotes > Bacteria > Actinomycetota > Corynebacterium)
Projected from a reference pathway through KEGG orthologs, so not all of it need apply to this organism.
Only part of this genome's gene assignments is listed here.
Class: Genetic Information Processing > Information processing in viruses

Genes:
ppiA (CAURIC_00100): peptidyl-prolyl cis-trans isomerase A (cyclophilin A) [K03767; EC 5.2.1.8]
